L-serine biosynthesis in Pseudolactococcus hodotermopsidis

Class: Amino-acid biosynthesis. Proteins placed by automatic annotation (unreviewed entries).

Sub-pathway: L-serine from 3-phospho-D-glycerate
Step 1 of 3: phosphoglycerate dehydrogenase (EC 1.1.1.95); 2-oxoglutarate reductase (EC 1.1.1.399). Genes: serA (Hs30E_05720, A0A6A0BC11)
  (2R)-3-phosphoglycerate + NAD(+) = 3-phosphooxypyruvate + NADH + H(+) [RHEA:12641]
  (R)-2-hydroxyglutarate + NAD(+) = 2-oxoglutarate + NADH + H(+) [RHEA:49612]
Step 2 of 3: phosphoserine transaminase (EC 2.6.1.52). Genes: serC (Hs30E_05710, A0A6A0B9B1)
  O-phospho-L-serine + 2-oxoglutarate = 3-phosphooxypyruvate + L-glutamate [RHEA:14329]
  4-(phosphooxy)-L-threonine + 2-oxoglutarate = (R)-3-hydroxy-2-oxo-4-phosphooxybutanoate + L-glutamate [RHEA:16573]
Step 3 of 3: phosphoserine phosphatase (EC 3.1.3.3). Genes: serB (Hs30E_13570, A0A6A0BDB6)
  O-phospho-L-serine + H2O = L-serine + phosphate [RHEA:21208]
  O-phospho-D-serine + H2O = D-serine + phosphate [RHEA:24873]
